Myo-inositol degradation into D-glucuronate in Arabidopsis lyrata subsp. lyrata

Class: Polyol metabolism. Proteins placed by automatic annotation (unreviewed entries).

Sub-pathway: D-glucuronate from myo-inositol
Step 1 of 1: inositol oxygenase (EC 1.13.99.1). Genes: ARALYDRAFT_888833 (D7KBL4), MIOX1 (ARALYDRAFT_888835, D7KBL7), MIOX2 (ARALYDRAFT_899896, D7L6G4), MIOX4 (ARALYDRAFT_913935, D7MFB2), ARALYDRAFT_913936 (D7MFB3), ARALYDRAFT_495755 (D7MLU5)
  myo-inositol + O2 = D-glucuronate + H2O + H(+) [RHEA:23696]
